Organism: Neoasaia chiangmaiensis NBRC 101099, genome GCF_002005465.1 (Alphaproteobacteria); 35 of 67 orthologous groups of one pathway present.

- DusA, tRNA-dihydrouridine synthase (COG0042; EC 1.3.1.91): A0U93_RS07620 (WP_077808410.1, 363 aa)
  (1) 5,6-dihydrouridine(20) in tRNA + NADP(+) = uridine(20) in tRNA + NADPH + H(+). (2) 5,6-dihydrouridine(20) in tRNA + NAD(+) = uridine(20) in tRNA + NADH + H(+)
- MiaA, tRNA A37 N6-isopentenylltransferase MiaA (COG0324; EC 2.5.1.75): A0U93_RS13545 (WP_077807795.1, 323 aa)
  adenosine(37) in tRNA + dimethylallyl diphosphate = N(6)-dimethylallyladenosine(37) in tRNA + diphosphate
- MiaB, tRNA A37 methylthiotransferase MiaB (COG0621; EC 2.8.4.3): A0U93_RS04085 (WP_174807263.1, 471 aa), A0U93_RS12695 (WP_077807660.1, 414 aa)
  N(6)-dimethylallyladenosine(37) in tRNA + (sulfur carrier)-SH + AH2 + 2 S-adenosyl-L-methionine = 2-methylsulfanyl-N(6)-dimethylallyladenosine(37) in tRNA + (sulfur carrier)-H + 5'-deoxyadenosine + L-methionine + A + S-adenosyl-L-homocysteine + 2 H(+)
- TsaB, tRNA A37 threonylcarbamoyladenosine modification protein TsaB (COG1214): A0U93_RS07840 (WP_245825156.1, 221 aa)
- TsaC, tRNA A37 threonylcarbamoyladenosine synthetase subunit TsaC/SUA5/YrdC (COG0009; EC 2.7.7.87): A0U93_RS14150 (WP_077807900.1, 336 aa)
  L-threonine + hydrogencarbonate + ATP = L-threonylcarbamoyladenylate + diphosphate + H2O
- TsaD, tRNA A37 threonylcarbamoyltransferase TsaD (COG0533; EC 2.3.1.234): A0U93_RS03560 (WP_077806127.1, 359 aa)
  L-threonylcarbamoyladenylate + adenosine(37) in tRNA = N(6)-L-threonylcarbamoyladenosine(37) in tRNA + AMP + H(+)
- TsaE, tRNA A37 threonylcarbamoyladenosine biosynthesis protein TsaE (COG0802): A0U93_RS05520 (WP_077808355.1, 143 aa)
- TrmB, tRNA G46 N7-methylase TrmB (COG0220; EC 2.1.1.33): A0U93_RS07325 (WP_245825174.1, 237 aa)
  guanosine(46) in tRNA + S-adenosyl-L-methionine = N(7)-methylguanosine(46) in tRNA + S-adenosyl-L-homocysteine
- TrmD, tRNA G37 N-methylase TrmD (COG0336; EC 2.1.1.228): A0U93_RS05735 (WP_077806497.1, 238 aa)
  guanosine(37) in tRNA + S-adenosyl-L-methionine = N(1)-methylguanosine(37) in tRNA + S-adenosyl-L-homocysteine + H(+)
- MnmA, tRNA U34 2-thiouridine synthase MnmA/TrmU, contains the PP-loop ATPase domain (COG0482; EC 2.8.1.13): A0U93_RS15070 (WP_077808050.1, 363 aa)
  S-sulfanyl-L-cysteinyl-[protein] + uridine(34) in tRNA + AH2 + ATP = 2-thiouridine(34) in tRNA + L-cysteinyl-[protein] + A + AMP + diphosphate + H(+)
- MnmE, tRNA U34 5-carboxymethylaminomethyl modifying GTPase MnmE/TrmE (COG0486): A0U93_RS08685 (WP_174807261.1, 431 aa)
- MnmG, tRNA U34 5-carboxymethylaminomethyl modifying enzyme MnmG/GidA (COG0445): A0U93_RS08680 (WP_077807006.1, 618 aa)
- PcnB, tRNA nucleotidyltransferase/poly(A) polymerase (COG0617; EC 2.7.7.72): A0U93_RS06140 (WP_077806561.1, 395 aa)
  a tRNA precursor + 2 CTP + ATP = a tRNA with a 3' CCA end + 3 diphosphate
- QueA, S-adenosylmethionine:tRNA-ribosyltransferase-isomerase (queuine synthetase) (COG0809; EC 2.4.99.17): A0U93_RS13625 (WP_077807810.1, 353 aa)
  7-aminomethyl-7-carbaguanosine(34) in tRNA + S-adenosyl-L-methionine = epoxyqueuosine(34) in tRNA + adenine + L-methionine + 2 H(+)
- QueC, 7-cyano-7-deazaguanine synthase (queuosine biosynthesis) (COG0603; EC 6.3.4.20): A0U93_RS02025 (WP_077805884.1, 234 aa)
  7-carboxy-7-carbaguanine + NH4(+) + 2 ATP = 7-cyano-7-carbaguanine + 2 AMP + 2 diphosphate + 2 H(+)
- QueD, 6-pyruvoyl-tetrahydropterin synthase (COG0720; EC 4.1.2.50): A0U93_RS02020 (WP_077805883.1, 180 aa)
  7,8-dihydroneopterin 3'-triphosphate + H2O = 6-carboxy-5,6,7,8-tetrahydropterin + triphosphate + acetaldehyde + 2 H(+)
- QueE, 7-carboxy-7-deazaguanine synthase NrdG/QueE (COG0602; EC:4.3.99.3): A0U93_RS02030 (WP_077805885.1, 213 aa)
  6-carboxy-5,6,7,8-tetrahydropterin + H(+) = 7-carboxy-7-carbaguanine + NH4(+)
- QueFC, NADPH-dependent 7-cyano-7-deazaguanine reductase QueF, C-terminal domain (COG0780; EC 1.7.1.13): A0U93_RS11440 (WP_077807456.1, 156 aa)
  7-aminomethyl-7-carbaguanine + 2 NADP(+) = 7-cyano-7-carbaguanine + 2 NADPH + 3 H(+)
- QueG, Epoxyqueuosine reductase QueG (queuosine biosynthesis) (COG1600; EC 1.17.99.6): A0U93_RS13615 (WP_077807808.1, 344 aa)
  epoxyqueuosine(34) in tRNA + AH2 = queuosine(34) in tRNA + A + H2O
- SpoU, tRNA G18 (ribose-2'-O)-methylase SpoU (COG0566; EC 2.1.1.34): A0U93_RS12010 (WP_077808499.1, 258 aa)
  guanosine(18) in tRNA + S-adenosyl-L-methionine = 2'-O-methylguanosine(18) in tRNA + S-adenosyl-L-homocysteine + H(+)
- TadA, tRNA(Arg) A34 adenosine deaminase TadA (COG0590; EC 3.5.4.33): A0U93_RS08390 (WP_245824784.1, 160 aa)
  adenosine(34) in tRNA + H2O + H(+) = inosine(34) in tRNA + NH4(+)
- RluF, tRNA(Tyr)-35 pseudouridylate synthase RluF (COG1187): A0U93_RS08405 (WP_077806957.1, 273 aa)
- Tgt, Queuine/archaeosine tRNA-ribosyltransferase (COG0343; EC 2.4.2.29): A0U93_RS13620 (WP_077807809.1, 386 aa)
  7-aminomethyl-7-carbaguanine + guanosine(34) in tRNA = 7-aminomethyl-7-carbaguanosine(34) in tRNA + guanine
- TilS, tRNA(Ile)-lysidine synthase TilS/MesJ or tRNA-C32 2-thiocytidine synthase TtcA (COG0037; EC 6.3.4.19;EC 2.8.1.-): A0U93_RS04980 (WP_077806369.1, 399 aa)
  cytidine(34) in tRNA(Ile2) + L-lysine + ATP = lysidine(34) in tRNA(Ile2) + AMP + diphosphate + H(+)
- Trm4, tRNA-C34 or C48 C5-methylase Trm4/Trm9 (COG0144; EC:2.1.1.229;EC 2.1.1.-): A0U93_RS04830 (WP_077806343.1, 436 aa), A0U93_RS15010 (WP_174807211.1, 430 aa)
  5-(carboxymethyl)uridine(34) in tRNA + S-adenosyl-L-methionine = 5-(2-methoxy-2-oxoethyl)uridine(34) in tRNA + S-adenosyl-L-homocysteine
- Trm7, tRNA-C32/G34 (ribose-2'-O)-methylase Trm7 (COG0293; EC 2.1.1.205): A0U93_RS06040 (WP_077806547.1, 262 aa)
  cytidine(32)/guanosine(34) in tRNA + 2 S-adenosyl-L-methionine = 2'-O-methylcytidine(32)/2'-O-methylguanosine(34) in tRNA + 2 S-adenosyl-L-homocysteine + 2 H(+)
- TrmA, tRNA/tmRNA/rRNA uracil-C5-methylase, TrmA/RlmC/RlmD family (COG2265; EC 2.1.1.35;EC 2.1.1.189;EC 2.1.1.190): A0U93_RS03065 (WP_077806047.1, 427 aa)
  uridine(54) in tRNA + S-adenosyl-L-methionine = 5-methyluridine(54) in tRNA + S-adenosyl-L-homocysteine + H(+); uridine(747) in 23S rRNA + S-adenosyl-L-methionine = 5-methyluridine(747) in 23S rRNA + S-adenosyl-L-homocysteine + H(+); uridine(1939) in 23S rRNA + S-adenosyl-L-methionine = 5-methyluridine(1939) in 23S rRNA + S-adenosyl-L-homocysteine + H(+)
- TrmJ, tRNA-C32,U32 (ribose-2'-O)-methylase TrmJ or a related methyltransferase (COG0565; EC 2.1.1.200): A0U93_RS01410 (WP_077805787.1, 262 aa)
  (1) cytidine(32) in tRNA + S-adenosyl-L-methionine = 2'-O-methylcytidine(32) in tRNA + S-adenosyl-L-homocysteine + H(+). (2) uridine(32) in tRNA + S-adenosyl-L-methionine = 2'-O-methyluridine(32) in tRNA + S-adenosyl-L-homocysteine + H(+)
- Dcm, tRNA-C38 C5-methylase DNMT2/TRDMT1 (COG0270; EC 2.1.1.204): A0U93_RS10285 (WP_077807257.1, 497 aa), A0U93_RS11655 (WP_174807255.1, 226 aa)
  cytidine(38) in tRNA + S-adenosyl-L-methionine = 5-methylcytidine(38) in tRNA + S-adenosyl-L-homocysteine + H(+)
- CmoM, tRNA-U34 5-carboxymethoxyuridine methylase CmoM (COG2227; EC:2.1.1.-): A0U93_RS02730 (WP_077808276.1, 244 aa)
- TapT, tRNA-U47 aminocarboxypropyltransferase TapT (COG1187; EC:2.5.1.25): A0U93_RS08405 (WP_077806957.1, 273 aa)
  a uridine in tRNA + S-adenosyl-L-methionine = a 3-[(3S)-3-amino-3-carboxypropyl]uridine in tRNA + S-methyl-5'-thioadenosine + H(+)
- TrmN6, tRNA1(Val) A37 N6-methylase TrmN6 (COG4123; EC 2.1.1.223): A0U93_RS04155 (WP_077806233.1, 267 aa)
  adenosine(37) in tRNA1(Val) + S-adenosyl-L-methionine = N(6)-methyladenosine(37) in tRNA1(Val) + S-adenosyl-L-homocysteine + H(+)
- Trm14, tRNA-G6 N2-methylase Trm14 (COG0116; EC 2.1.1.256): A0U93_RS07410 (WP_077806775.1, 372 aa)
  guanosine(6) in tRNA + S-adenosyl-L-methionine = N(2)-methylguanosine(6) in tRNA + S-adenosyl-L-homocysteine + H(+)
- TruA, tRNA-U38,U39,U40 pseudouridine synthase TruA (COG0101; EC 5.4.99.12): A0U93_RS11085 (WP_245824837.1, 268 aa)
  uridine(38/39/40) in tRNA = pseudouridine(38/39/40) in tRNA
- TruB, tRNA-U55 pseudouridine synthase TruB (COG0130; EC 5.4.99.25): A0U93_RS14955 (WP_077808030.1, 308 aa)
  uridine(55) in tRNA = pseudouridine(55) in tRNA
Not found in this genome: MiaE (COG4445), TcdA (COG1179), Bud32 (COG3642), Pcc1 (COG2892), Trm11 (COG1041), MnmC (COG4121), CCA1 (COG1746), Cgi121 (COG1617), Gcd14 (COG2519), Pus10 (COG1258), SEN2 (COG1676), SelU (COG2603), Tan1 (COG1818), Thg1 (COG4021), TiaS (COG1571), TmcA (COG1444), TmcAL (COG1323), Trl1 (COG5324), Trm5 (COG2520), TrmFO (COG1206), CmoB (COG0500), TrmK (COG2384), TrmL (COG0219), TrmO (COG1720), TrmR (COG4122), TrmY (COG1901), Trm1 (COG1867), Trm10 (COG2419), TruD (COG0585), Tyw1 (COG0731), Tyw3 (COG1590),  (COG2117)

Pathway or system: tRNA modification.
